(R)-pantothenate biosynthesis in Rhizobium altiplani

Class: Cofactor biosynthesis. Proteins placed by automatic annotation (unreviewed entries).

Sub-pathway: (R)-pantoate from 3-methyl-2-oxobutanoate
Step 1 of 2: 3-methyl-2-oxobutanoate hydroxymethyltransferase (EC 2.1.2.11). Genes: panB (AS026_32120, A0A109JXE0)
  (6R)-5,10-methylene-5,6,7,8-tetrahydrofolate + 3-methyl-2-oxobutanoate + H2O = 2-dehydropantoate + (6S)-5,6,7,8-tetrahydrofolate [RHEA:11824]
Step 2 of 2: 2-dehydropantoate 2-reductase (EC 1.1.1.169). Genes: AS026_37305 (A0A120FNP5)
  (R)-pantoate + NADP(+) = 2-dehydropantoate + NADPH + H(+) [RHEA:16233]

Sub-pathway: beta-alanine from L-aspartate
Step 1 of 1: aspartate 1-decarboxylase (EC 4.1.1.11). Genes: panD (AS026_02910, A0A109JS33), panD (AS026_19635, A0A125Q537)
  L-aspartate + H(+) = beta-alanine + CO2 [RHEA:19497]

Sub-pathway: (R)-pantothenate from (R)-pantoate and beta-alanine
Step 1 of 1: pantoate--beta-alanine ligase (AMP-forming) (EC 6.3.2.1). Genes: panC (AS026_32115, A0A109JXE1)
  (R)-pantoate + beta-alanine + ATP = (R)-pantothenate + AMP + diphosphate + H(+) [RHEA:10912]
